A KEGG organism pathway
Organism: Scyliorhinus torazame (cloudy catshark) (Eukaryotes > Animals > other Vertebrates > Cartilaginous fishes)
Projected from a reference pathway through KEGG orthologs, so not all of it need apply to this organism.
Only part of this genome's gene assignments is listed here.

Reactions:
L-Cysteate => Taurine. L-Cysteate <=> Taurine + CO2 (R01682, EC 4.1.1.15). Catalysed by glutamate decarboxylase: 140390654.
3-Sulfino-L-alanine => Hypotaurine. 3-Sulfino-L-alanine <=> Hypotaurine + CO2 (R02466, EC 4.1.1.15). Catalysed by glutamate decarboxylase: 140390654.

Name of this pathway: Taurine and hypotaurine metabolism - Scyliorhinus torazame (cloudy catshark)
KEGG pathway stoz00430
Class: Metabolism > Metabolism of other amino acids
